One subsystem of EMBL GEMs Nocardioides luteus BAFB, a genome-scale metabolic model of Nocardioides luteus BAFB: 3 reactions and 5 genes.
The model file names no subsystems; reactions are grouped by the subsystem or pathway that their identifiers have in BiGG, VMH, KEGG or MetaCyc, so a group may be only a fragment of its pathway.

reaction | equation | compartment | EC | gene rule | PMID
Choline dehydrogenase | Choline + Nicotinamide adenine dinucleotide => Betaine aldehyde + H+ + Nicotinamide adenine dinucleotide - reduced | cytosol | 1.1.1.1 | WP_045548897.1 or WP_045549253.1 or WP_045551808.1 | -
D amino acid oxidase | D-Alanine + H2O + O2 => Hydrogen peroxide + Ammonium + Pyruvate | cytosol | 1.4.3.3 | WP_045547385.1 | -
G glutamyltransferase | L-Alanine + Reduced glutathione => Cys-Gly + 5 L Glutamyl L alanine | cytosol | 2.3.2.2 | WP_045551391.1 | -

Subsystem: Other Amino Acid Metabolism